Regulon: Cagra.1613s0002 targets
Species: Capsella grandiflora
Database: PlantRegMap
Method: promoter scan with the factor's binding motif, no further support

Genes with the motif in their promoter (259):
Cagra.9553s0008, Cagra.0083s0007, Cagra.13170s0002, Cagra.5588s0010, Cagra.3631s0010, Cagra.2179s0008, Cagra.5862s0020, Cagra.0077s0007, Cagra.1508s0149, Cagra.16484s0001, Cagra.4395s0203, Cagra.28063s0001, Cagra.2098s0015, Cagra.0736s0001, Cagra.2757s0001, Cagra.12696s0002, Cagra.1822s0062, Cagra.1317s0055, Cagra.2622s0027, Cagra.0026s0017, Cagra.15955s0001, Cagra.6034s0006, Cagra.0210s0017, Cagra.6133s0004, Cagra.8248s0002,
Cagra.8807s0002, Cagra.0834s0032, Cagra.0538s0001, Cagra.0080s0001, Cagra.0612s0105, Cagra.10750s0002, Cagra.3501s0072, Cagra.2481s0010, Cagra.15158s0009, Cagra.3375s0003, Cagra.15831s0001, Cagra.0456s0017, Cagra.20869s0008, Cagra.0824s0013, Cagra.0824s0088, Cagra.0053s0026, Cagra.1629s0028, Cagra.0932s0011, Cagra.1952s0024, Cagra.1504s0027, Cagra.2460s0001, Cagra.25489s0006, Cagra.1365s0088, Cagra.14921s0001, Cagra.0716s0003,
Cagra.6539s0002, Cagra.0612s0029, Cagra.5742s0018, Cagra.9757s0004, Cagra.0683s0011, Cagra.1671s0226, Cagra.10289s0002, Cagra.1671s0260, Cagra.0086s0008, Cagra.0239s0041, Cagra.0342s0028, Cagra.1850s0010, Cagra.3126s0018, Cagra.0993s0034, Cagra.6943s0029, Cagra.0013s0004, Cagra.1225s0028, Cagra.0853s0001, Cagra.9568s0007, Cagra.0409s0002, Cagra.1508s0036, Cagra.0090s0006, Cagra.3132s0024, Cagra.4622s0010, Cagra.1062s0004,
Cagra.1268s0009, Cagra.3598s0019, Cagra.1884s0008, Cagra.0050s0029, Cagra.1663s0007, Cagra.4395s0004, Cagra.3631s0017, Cagra.0277s0011, Cagra.0007s0079, Cagra.3807s0023, Cagra.4395s0028, Cagra.3501s0083, Cagra.14900s0005, Cagra.1681s0022, Cagra.0202s0008, Cagra.3501s0080, Cagra.1225s0033, Cagra.1626s0037, Cagra.3285s0009, Cagra.3782s0037, Cagra.1636s0010, Cagra.0239s0023, Cagra.15822s0013, Cagra.3501s0157, Cagra.8967s0013,
Cagra.12393s0002, Cagra.3782s0019, Cagra.3834s0005, Cagra.0568s0141, Cagra.0551s0048, Cagra.5742s0009, Cagra.5059s0001, Cagra.0884s0008, Cagra.6777s0027, Cagra.2858s0007, Cagra.3132s0025, Cagra.1984s0002, Cagra.0228s0070, Cagra.8372s0004, Cagra.0844s0007, Cagra.0004s0023, Cagra.0434s0038, Cagra.1848s0001, Cagra.8306s0001, Cagra.1225s0108, Cagra.10423s0001, Cagra.0891s0091, Cagra.0196s0006, Cagra.9536s0004, Cagra.4306s0018,
Cagra.9536s0015, Cagra.3802s0003, Cagra.0430s0006, Cagra.1365s0109, Cagra.0086s0058, Cagra.3489s0005, Cagra.3501s0169, Cagra.2420s0014, Cagra.5325s0001, Cagra.7094s0026, Cagra.1984s0001, Cagra.6345s0003, Cagra.1671s0406, Cagra.2186s0001, Cagra.1225s0068, Cagra.1383s0026, Cagra.3501s0154, Cagra.0690s0033, Cagra.0001s0001, Cagra.0612s0090, Cagra.4273s0012, Cagra.0612s0002, Cagra.0004s0022, Cagra.4395s0027, Cagra.1626s0038,
Cagra.2236s0017, Cagra.2564s0032, Cagra.0894s0007, Cagra.0301s0072, Cagra.0888s0007, Cagra.0925s0022, Cagra.6500s0001, Cagra.1889s0010, Cagra.0812s0019, Cagra.1857s0001, Cagra.0926s0060, Cagra.0096s0038, Cagra.1889s0004, Cagra.2641s0006, Cagra.2117s0045, Cagra.18386s0001, Cagra.2235s0019, Cagra.3892s0003, Cagra.0448s0020, Cagra.10427s0014, Cagra.6160s0020, Cagra.1725s0038, Cagra.1360s0006, Cagra.3807s0062, Cagra.0007s0078,
Cagra.1329s0004, Cagra.2757s0002, Cagra.3954s0007, Cagra.3501s0081, Cagra.3807s0024, Cagra.0683s0009, Cagra.1062s0003, Cagra.9217s0007, Cagra.1721s0007, Cagra.20893s0005, Cagra.25895s0001, Cagra.1508s0108, Cagra.22079s0002, Cagra.5647s0041, Cagra.2107s0003, Cagra.2991s0022, Cagra.1383s0066, Cagra.13763s0001, Cagra.0943s0002, Cagra.0154s0022, Cagra.4497s0002, Cagra.4306s0017, Cagra.0824s0099, Cagra.12076s0011, Cagra.7309s0006,
Cagra.2236s0022, Cagra.4497s0003, Cagra.28753s0001, Cagra.0569s0030, Cagra.0566s0021, Cagra.3392s0001, Cagra.0402s0047, Cagra.1968s0068, Cagra.1891s0022, Cagra.18459s0007, Cagra.10510s0009, Cagra.1226s0002, Cagra.5742s0015, Cagra.1264s0014, Cagra.1857s0002, Cagra.0450s0022, Cagra.4961s0006, Cagra.3618s0001, Cagra.2956s0003, Cagra.13232s0001, Cagra.6233s0001, Cagra.0605s0070, Cagra.1508s0011, Cagra.0316s0038, Cagra.1365s0077,
Cagra.4091s0002, Cagra.1508s0109, Cagra.0612s0091, Cagra.0690s0017, Cagra.7352s0017, Cagra.0568s0171, Cagra.10869s0002, Cagra.3427s0004, Cagra.2007s0022, Cagra.0922s0009, Cagra.6133s0015, Cagra.1822s0008, Cagra.0805s0006, Cagra.3960s0006, Cagra.3617s0001, Cagra.5414s0037, Cagra.1336s0027, Cagra.2495s0022, Cagra.1671s0265, Cagra.0084s0064, Cagra.15822s0012, Cagra.9944s0002, Cagra.19814s0001, Cagra.4673s0001, Cagra.0084s0086,
Cagra.4686s0010, Cagra.1383s0082, Cagra.1361s0018, Cagra.6066s0007, Cagra.1671s0255, Cagra.13596s0001, Cagra.1225s0090, Cagra.6119s0001, Cagra.6345s0004
